A KEGG organism pathway
Organism: Pseudomonas simiae PCL1751 (Prokaryotes > Bacteria > other Gammaproteobacteria > Pseudomonas)
Projected from a reference pathway through KEGG orthologs, so not all of it need apply to this organism.

Reaction sequence 1:
1) Phosphatidate => CDP-diacylglycerol. CTP + Phosphatidate <=> Diphosphate + CDP-diacylglycerol (R01799, EC 2.7.7.41). Catalysed by phosphatidate cytidylyltransferase: cdsA (PF1751_v1c12220), PF1751_v1c55240.
2) CDP-diacylglycerol => Phosphatidylserine. CDP-diacylglycerol + L-Serine <=> CMP + Phosphatidylserine (R01800, EC 2.7.8.8). Catalysed by CDP-diacylglycerol---serine O-phosphatidyltransferase: pssA (PF1751_v1c25580); CDP-diacylglycerol---serine O-phosphatidyltransferase: pssA (PF1751_v1c46680).
3) Phosphatidylserine => Phosphatidylethanolamine. Phosphatidylserine <=> Phosphatidylethanolamine + CO2 (R02055, EC 4.1.1.65). Catalysed by phosphatidylserine decarboxylase: psd (PF1751_v1c04740).

Further reactions:
1,2-Diacyl-sn-glycerol => Phosphatidate. ATP + 1,2-Diacyl-sn-glycerol <=> ADP + Phosphatidate (R02240, EC 2.7.1.107). Catalysed by diacylglycerol kinase (ATP): dgkA (PF1751_v1c11450).
sn-Glycero-3-phosphocholine => sn-Glycerol 3-phosphate + Choline. sn-Glycero-3-phosphocholine + H2O <=> Choline + sn-Glycerol 3-phosphate (R01030, EC 3.1.4.46). Catalysed by glycerophosphoryl diester phosphodiesterase: PF1751_v1c15550, PF1751_v1c42930.
sn-Glycerol 3-phosphate <=> Glycerone phosphate. sn-Glycerol 3-phosphate + NAD+ <=> Glycerone phosphate + NADH + H+ (R00842, EC 1.1.1.94). Catalysed by glycerol-3-phosphate dehydrogenase (NAD(P)+): gpsA (PF1751_v1c17870).
1-Acyl-sn-glycerol 3-phosphate => Phosphatidate. Phosphatidate + CoA <=> 1-Acyl-sn-glycerol 3-phosphate + Acyl-CoA (R02241, EC 2.3.1.51). Catalysed by 1-acyl-sn-glycerol-3-phosphate acyltransferase: plsC (PF1751_v1c00080), PF1751_v1c41650.
sn-Glycerol 3-phosphate <=> Glycerone phosphate. sn-Glycerol 3-phosphate + NADP+ <=> Glycerone phosphate + NADPH + H+ (R00844, EC 1.1.1.94). Catalysed by glycerol-3-phosphate dehydrogenase (NAD(P)+): gpsA.
sn-Glycerol 3-phosphate <=> Glycerone phosphate. sn-Glycerol 3-phosphate + FAD <=> Glycerone phosphate + FADH2 (R00848, EC 1.1.5.3). Catalysed by glycerol-3-phosphate dehydrogenase: glpD (PF1751_v1c10920).
sn-Glycerol 3-phosphate => 1-Acyl-sn-glycerol 3-phosphate. sn-Glycerol 3-phosphate + Acyl-CoA <=> 1-Acyl-sn-glycerol 3-phosphate + CoA (R00851, EC 2.3.1.15). Catalysed by glycerol-3-phosphate O-acyltransferase: plsB (PF1751_v1c12020).
sn-Glycerol 3-phosphate => 1-Acyl-sn-glycerol 3-phosphate. Acyl phosphate + sn-Glycerol 3-phosphate <=> 1-Acyl-sn-glycerol 3-phosphate + Orthophosphate (R12241, EC 2.3.1.275). Catalysed by acyl phosphate:glycerol-3-phosphate acyltransferase: plsY (PF1751_v1c50130).
Ethanolamine <=> Acetaldehyde. Ethanolamine <=> Acetaldehyde + Ammonia (R00749, EC 4.3.1.7). Catalysed by ethanolamine ammonia-lyase large subunit: eutB (PF1751_v1c48590); ethanolamine ammonia-lyase small subunit: eutC (PF1751_v1c48600).
sn-Glycero-3-phosphoethanolamine => Ethanolamine + sn-Glycerol 3-phosphate. sn-Glycero-3-phosphoethanolamine + H2O <=> Ethanolamine + sn-Glycerol 3-phosphate (R01470, EC 3.1.4.46). Catalysed by glycerophosphoryl diester phosphodiesterase: PF1751_v1c15550, PF1751_v1c42930.
CDP-diacylglycerol => Phosphatidylglycerophosphate. CDP-diacylglycerol + sn-Glycerol 3-phosphate <=> CMP + Phosphatidylglycerophosphate (R01801, EC 2.7.8.5). Catalysed by CDP-diacylglycerol---glycerol-3-phosphate 3-phosphatidyltransferase: pgsA (PF1751_v1c20200).
CDP-diacylglycerol => Phosphatidylcholine. CDP-diacylglycerol + Choline <=> CMP + Phosphatidylcholine (R05794, EC 2.7.8.24). Catalysed by phosphatidylcholine synthase: pcs (PF1751_v1c24430).

Other genes on the map:
pchP (PF1751_v1c52160): phosphorylcholine phosphatase [K21830; EC 3.1.3.75]

Name of this pathway: Glycerophospholipid metabolism - Pseudomonas simiae PCL1751
KEGG pathway pfw00564
Class: Metabolism > Lipid metabolism

Modules complete in this genome:
Phosphatidylethanolamine (PE) biosynthesis, PA => PS => PE (M00093)
